Pathway: Ascorbate and aldarate metabolism - Plectropomus leopardus (leopard coralgrouper)
KEGG pathway plep00053
Organism: Plectropomus leopardus (leopard coralgrouper) (Eukaryotes > Animals > Fishes > other Teleostei)
The steps and any description are KEGG's general ones. This genome's genes are matched to them by orthology.
Class: Metabolism > Carbohydrate metabolism

Ascorbate biosynthesis, animals, glucose-1P => ascorbate (module M00129, partly present)
1) D-Glucose 1-phosphate => UDP-glucose. UTP + D-Glucose 1-phosphate <=> Diphosphate + UDP-glucose (R00289, EC 2.7.7.9). Catalysed by UTP--glucose-1-phosphate uridylyltransferase: 121938123, ugp2b (121954464).
2) UDP-glucose => UDP-glucuronate. UDP-glucose + H2O + 2 NAD+ <=> UDP-glucuronate + 2 NADH + 2 H+ (R00286, EC 1.1.1.22). Catalysed by UDPglucose 6-dehydrogenase: ugdh (121942153).
3) UDP-glucuronate <=> beta-D-Glucuronoside. UDP-glucuronate + ROH <=> UDP + beta-D-Glucuronoside (R01383, EC 2.4.1.17). Catalysed by glucuronosyltransferase: 121940794, 121944180, 121944187, 121944194, 121944434, 121944435, 121959257, 121964788, 121964894, 121965133.
4) beta-D-Glucuronoside => D-Glucuronate. H2O + beta-D-Glucuronoside <=> D-Glucuronate + Alcohol (R01478, EC 3.2.1.31). Catalysed by klotho: kl (121952505).
5) D-Glucuronate <=> L-Gulonate. L-Gulonate + NADP+ <=> D-Glucuronate + NADPH + H+ (R01481, EC 1.1.1.2). Catalysed by alcohol dehydrogenase (NADP+): akr1a1b (121941167), akr1a1a (121944190).
6) L-Gulonate <=> L-Gulono-1,4-lactone. L-Gulono-1,4-lactone + H2O <=> L-Gulonate (R02933, EC 3.1.1.17). Catalysed by gluconolactonase: rgn (121962960).
7) L-Gulono-1,4-lactone => Ascorbate. Reaction R03184 then R00647 or R10053. No gene is listed for this step.

UDP-GlcA biosynthesis, myo-inositol => GlcA => UDP-GlcA (module M00994, partly present)
1) myo-Inositol => D-Glucuronate. myo-Inositol + Oxygen <=> D-Glucuronate + H2O (R01184, EC 1.13.99.1). Catalysed by inositol oxygenase: miox (121950064).
2) D-Glucuronate <=> D-Glucuronate 1-phosphate. ATP + D-Glucuronate <=> ADP + D-Glucuronate 1-phosphate (R01476, EC 2.7.1.43). Catalysed by glucuronokinase: gkup (121943491).
3) D-Glucuronate 1-phosphate => UDP-glucuronate. Reaction R01381. No gene is listed for this step.

Further reactions
* L-Galactose => L-Galactono-1,4-lactone. L-Galactose + NAD+ <=> L-Galactono-1,4-lactone + NADH + H+ (R07675, EC 1.1.1.122). Catalysed by D-threo-aldose 1-dehydrogenase: hsd17b14 (121956471).
* UDP-glucuronate => D-Glucuronate. UDP-glucuronate + H2O <=> UDP + D-Glucuronate (R08615, EC 2.4.1.17). Catalysed by glucuronosyltransferase: 121940794, 121944180, 121944187, 121944194, 121944434, 121944435, 121959257, 121964788, 121964894, 121965133.
* D-Glucuronolactone <=> D-Glucarate. D-Glucuronolactone + NAD+ + 2 H2O <=> D-Glucarate + NADH + H+ (R02957, EC 1.2.1.3). Catalysed by aldehyde dehydrogenase (NAD+): aldh3a2a (121943307), 121943398, 121945102, aldh3a2b (121952880); aldehyde dehydrogenase family 9 member A1: 121941337, aldh9a1b (121951599); aldehyde dehydrogenase family 7 member A1: aldh7a1 (121966268).
* 2,5-Dioxopentanoate <=> 2-Oxoglutarate. 2,5-Dioxopentanoate + NADP+ + H2O <=> 2-Oxoglutarate + NADPH + H+ (R00264, EC 1.2.1.3). Catalysed by aldehyde dehydrogenase (NAD+): aldh3a2a, 121943398, 121945102, aldh3a2b.
